Thiamine diphosphate biosynthesis in Microbacterium lemovicicum

Class: Cofactor biosynthesis. Proteins placed by automatic annotation (unreviewed entries).

Sub-pathway: thiamine diphosphate from thiamine phosphate
Step 1 of 1: thiamine-phosphate kinase (EC 2.7.4.16). Genes: thiL (CVS47_01674, A0A3S9WAH5)
  thiamine phosphate + ATP = thiamine diphosphate + ADP [RHEA:15913]
